Phenylalanine metabolism - Rhinolophus hipposideros (lesser horseshoe bat)
KEGG pathway rhii00360
Organism: Rhinolophus hipposideros (lesser horseshoe bat) (Eukaryotes > Animals > Mammals > Chiroptera)
Projected from a reference pathway through KEGG orthologs, so not all of it need apply to this organism.
Only part of this genome's gene assignments is listed here.
Class: Metabolism > Amino acid metabolism

Reactions
- Phenylpyruvate <=> L-Phenylalanine. L-Phenylalanine + 2-Oxoglutarate <=> Phenylpyruvate + L-Glutamate (R00694, EC 2.6.1.1, 2.6.1.5). Catalysed by tyrosine aminotransferase: TAT (308489402); aspartate aminotransferase, mitochondrial: GOT2 (308490120), LOC308499765 (308499765).
- Phenylpyruvate <=> 2-Hydroxy-3-phenylpropenoate (R01378, EC 5.3.2.1). Catalysed by phenylpyruvate tautomerase: MIF (308492673).
- Phenethylamine <=> Phenylacetaldehyde. Phenethylamine + Oxygen + H2O <=> Phenylacetaldehyde + Ammonia + Hydrogen peroxide (R02613, EC 1.4.3.21). Catalysed by primary-amine oxidase: AOC2 (308488080), AOC3 (308488719), LOC308488741 (308488741).
